Organism: Medicago truncatula
Source: MapMan bin assignment (PLAZA 5.0)

Genes assigned to this bin (1):
- Medtr8g061360

MapMan bin: Redox homeostasis > tocopherol biosynthesis > tyrosine aminotransferase
Identifier: 10.6.1
Parent bin: Redox homeostasis > tocopherol biosynthesis
